# Lysine biosynthesis - Fodinisporobacter ferrooxydans
KEGG pathway ffe00300
Organism: Fodinisporobacter ferrooxydans (Prokaryotes > Bacteria > Bacilli > Fodinisporobacter)
Genes are placed on KEGG's reference pathway by orthology. The organism may not use every step.
Only part of this genome's gene assignments is listed here.
Class: Metabolism > Amino acid metabolism

Lysine biosynthesis, DAP aminotransferase pathway, aspartate => lysine (module M00527, complete in this genome)
1. L-Aspartate => 4-Phospho-L-aspartate. ATP + L-Aspartate <=> ADP + 4-Phospho-L-aspartate (R00480, EC 2.7.2.4). Catalysed by aspartate kinase: LSG31_20590.
2. 4-Phospho-L-aspartate => L-Aspartate 4-semialdehyde. Reaction R02291.
3. L-Aspartate 4-semialdehyde => (2S,4S)-4-Hydroxy-2,3,4,5-tetrahydrodipicolinate. L-Aspartate 4-semialdehyde + Pyruvate <=> (2S,4S)-4-Hydroxy-2,3,4,5-tetrahydrodipicolinate + H2O (R10147, EC 4.3.3.7). Catalysed by 4-hydroxy-tetrahydrodipicolinate synthase: dapA (LSG31_01415).
4. (2S,4S)-4-Hydroxy-2,3,4,5-tetrahydrodipicolinate => 2,3,4,5-Tetrahydrodipicolinate. 2,3,4,5-Tetrahydrodipicolinate + NAD+ + H2O <=> (2S,4S)-4-Hydroxy-2,3,4,5-tetrahydrodipicolinate + NADH + H+ (R04198, EC 1.17.1.8). Catalysed by 4-hydroxy-tetrahydrodipicolinate reductase: dapB (LSG31_17710). Alternatively: 2,3,4,5-Tetrahydrodipicolinate + NADP+ + H2O <=> (2S,4S)-4-Hydroxy-2,3,4,5-tetrahydrodipicolinate + NADPH + H+ (R04199, EC 1.17.1.8). Catalysed by 4-hydroxy-tetrahydrodipicolinate reductase: dapB.
5. 2,3,4,5-Tetrahydrodipicolinate <=> LL-2,6-Diaminoheptanedioate. LL-2,6-Diaminoheptanedioate + 2-Oxoglutarate <=> 2,3,4,5-Tetrahydrodipicolinate + L-Glutamate + H2O (R07613, EC 2.6.1.83). Catalysed by LL-diaminopimelate aminotransferase: LSG31_07705.
6. LL-2,6-Diaminoheptanedioate <=> meso-2,6-Diaminoheptanedioate (R02735, EC 5.1.1.7). Catalysed by diaminopimelate epimerase: dapF (LSG31_14880).
7. meso-2,6-Diaminoheptanedioate => L-Lysine. meso-2,6-Diaminoheptanedioate <=> L-Lysine + CO2 (R00451, EC 4.1.1.20). Catalysed by diaminopimelate decarboxylase: lysA (LSG31_18725).

Further reactions
- 2,3,4,5-Tetrahydrodipicolinate => N-Acetyl-L-2-amino-6-oxopimelate. 2,3,4,5-Tetrahydrodipicolinate + Acetyl-CoA + H2O <=> N-Acetyl-L-2-amino-6-oxopimelate + CoA (R04364, EC 2.3.1.89). Catalysed by tetrahydrodipicolinate N-acetyltransferase: dapD (LSG31_15185).
- L-Homoserine <=> L-Aspartate 4-semialdehyde. L-Homoserine + NAD+ <=> L-Aspartate 4-semialdehyde + NADH + H+ (R01773, EC 1.1.1.3). Catalysed by homoserine dehydrogenase: LSG31_11360.
- L-Homoserine <=> L-Aspartate 4-semialdehyde. L-Homoserine + NADP+ <=> L-Aspartate 4-semialdehyde + NADPH + H+ (R01775, EC 1.1.1.3). Catalysed by homoserine dehydrogenase: LSG31_11360.

Modules complete in this genome
- Lysine biosynthesis, DAP aminotransferase pathway, aspartate => lysine (M00527)
- Lysine biosynthesis, acetyl-DAP pathway, aspartate => lysine (M00525)
